# Chromatin organisation > histone chaperone activities > HIRA histone chaperone complex > component UBN

Organism: Marchantia polymorpha
Source: MapMan bin assignment (MapMan store resource 538)

Genes assigned to this bin (1):
- mapoly0042s0059

Identifier: 12.2.3.2
Parent bin: Chromatin organisation > histone chaperone activities > HIRA histone chaperone complex
